Galactose metabolism in unclassified Lachnoclostridium (metagenomic species pangenome msp_0770)
Subsystem of Gut microbiome atlas model msp_0770, a genome-scale metabolic model of unclassified Lachnoclostridium (metagenomic species pangenome msp_0770). It holds 21 reactions.
The model file names no subsystems; reactions are grouped by the subsystem or pathway that their identifiers have in BiGG, VMH, KEGG or MetaCyc, so a group may be only a fragment of its pathway.

1. UDPglucose 4-epimerase (rxn00214), EC 5.1.3.2
   UDP-glucose <-> UDP-galactose  (cytosol)

2. UDP-D-galactopyranose furanomutase (rxn00358), EC 5.4.99.9
   UDP-galactose <-> UDP-D-galacto-1,4-furanose  (cytosol)

3. UDPglucose:alpha-D-galactose-1-phosphate uridylyltransferase (rxn00701), EC 2.7.7.12
   UDP-glucose + D-Galactose 1-phosphate <-> UDP-galactose + Glucose-1-phosphate  (cytosol)

4. Galactosylglycerol galactohydrolase (rxn00819), EC 3.2.1.22
   H2O + Galactosylglycerol -> Glycerol + Galactose  (cytosol)

5. ATP:D-galactose 1-phosphotransferase (rxn00808), EC 2.7.1.6
   ATP + Galactose -> ADP + D-Galactose 1-phosphate  (cytosol)

6. 1-alpha-D-Galactosyl-myo-inositol galactohydrolase (rxn00890), EC 3.2.1.22
   H2O + Galactinol -> Galactose + L-Inositol  (cytosol)

7. Epimelibiose galactohydrolase (rxn00977), EC 3.2.1.22
   H2O + Epimelibiose -> Galactose + D-Mannose  (cytosol)

8. Melibiitol galactohydrolase (rxn02093), EC 3.2.1.22
   H2O + Melibiitol -> Galactose + Sorbitol  (cytosol)

9. ATP:D-tagatose-6-phosphate 1-phosphotransferase (rxn02314), EC 2.7.1.11, 2.7.1.144, 2.7.1.145, 2.7.1.56
   ATP + D-Tagatose 6-phosphate -> ADP + D-Tagatose 1,6-biphosphate  (cytosol)

10. ITP:D-Tagatose 6-phosphate 1-phosphotransferase (rxn02317), EC 2.7.1.11
   ITP + D-Tagatose 6-phosphate <-> IDP + D-Tagatose 1,6-biphosphate  (cytosol)

11. CTP:D-Tagatose 6-phosphate 1-phosphotransferase (rxn02315), EC 2.7.1.11
   CTP + D-Tagatose 6-phosphate -> CDP + D-Tagatose 1,6-biphosphate  (cytosol)

12. UTP:D-Tagatose 6-phosphate 1-phosphotransferase (rxn02316), EC 2.7.1.11
   UTP + D-Tagatose 6-phosphate -> UDP + D-Tagatose 1,6-biphosphate  (cytosol)

13. a-galactosidase (stachyose) (rxn02596), EC 3.2.1.22
   H2O + Stachyose -> Galactose + Melitose  (cytosol)

14. Raffinose galactohydrolase (rxn00818), EC 3.2.1.22
   H2O + Melitose -> Sucrose + Galactose  (cytosol)

15. alpha-D-Glucoside glucohydrolase (rxn00575), EC 3.2.1.20, 3.2.1.26, 3.2.1.48
   H2O + Sucrose -> D-Glucose + D-Fructose  (cytosol)

16. Raffinose fructohydrolase (rxn01737), EC 3.2.1.26
   H2O + Melitose -> D-Fructose + Melibiose  (cytosol)

17. alpha-D-Glucoside glucohydrolase (rxn00817), EC 3.2.1.20, 3.2.1.22
   H2O + Melibiose -> D-Glucose + Galactose  (cytosol)

18. Stachyose fructohydrolase (rxn02597), EC 3.2.1.26
   H2O + Stachyose -> D-Fructose + Manninotriose  (cytosol)

19. rxn03838, EC 3.2.1.22
   H2O + Manninotriose -> Galactose + Melibiose  (cytosol)

20. Protein-N(pai)-phosphohistidine:N-Acetyl-D-galactosamine (rxn11878), EC 2.7.1.69
   H+ + N-Acetyl-D-chondrosamine + Protein N-pros-phosphohistidine -> N-Acetyl-D-galactosamine 6-phosphate + Protein histidine  (cytosol)

21. Protein-N(pai)-phosphohistidine:D-Galactosamine (rxn11879), EC 2.7.1.69
   H+ + D-Chondrosamine + Protein N-pros-phosphohistidine -> D-Galactosamine 6-phosphate + Protein histidine  (cytosol)